# SEMA6B
Organism: Homo sapiens
Evidence: text mining, prediction, high-throughput screens or automatic expansion of pathway diagrams; not curated as such by hand
Identifier: Q9H3T3
Protein name: Semaphorin-6B

Text-mined or predicted regulation:
RXRA (Retinoic acid receptor RXR-alpha) induces transcription of SEMA6B [GEREDB; PMID 16525649]
Transcription factors without a cited paper, each regulates transcription of SEMA6B: ADNP, ATF1, MYNN, ZBTB7A, ZKSCAN1, ZNF143, ZNF92 [ReMap, DoRothEA confidence D]; AR, PPARA, PPARD, PPARG [RegNetwork, TRED, DoRothEA confidence D]; CEBPA, EGR1, ESR1, FOS, HNF4A, MITF, STAT1, TFAP2C, VDR, ZNF263 [PAZAR, DoRothEA confidence D]; CTCF [ENCODE-distal, ENCODE-proximal, PAZAR, ReMap, DoRothEA confidence B]

Intercellular roles and location: adhesion, cell adhesion, cell surface, cell surface ligand, ligand, plasma membrane, plasma membrane transmembrane, receptor, transmembrane, transmembrane predicted